Organism: Rattus norvegicus (translated from human by orthology)

Regulation collected from pathway and interaction resources:
Phosphorylation at Thr320 by Pdpk1 [SIGNOR; PMID 10548550, 16790420]
Phosphorylation at Ser486 by Pdpk1 [SIGNOR; PMID 10548550]

Target: Sgk3
Identifier: Q8R4V0
Protein name: Serine/threonine-protein kinase Sgk3